Polypeptide chain elongation in Candidatus Doolittlea endobia

Class: Protein biosynthesis. Proteins placed by automatic annotation (unreviewed entries).

Other members. Genes: efp (MHIR_DE00413, A0A143WUW0)
